Glycerophospholipid metabolism - Corynebacterium pseudogenitalium
KEGG pathway cpsl00564
Organism: Corynebacterium pseudogenitalium (Prokaryotes > Bacteria > Actinomycetota > Corynebacterium)
Projected from a reference pathway through KEGG orthologs, so not all of it need apply to this organism.
Only part of this genome's gene assignments is listed here.
Class: Metabolism > Lipid metabolism

Reactions:
- CDP-diacylglycerol => Phosphatidylglycerophosphate. CDP-diacylglycerol + sn-Glycerol 3-phosphate <=> CMP + Phosphatidylglycerophosphate (R01801, EC 2.7.8.5). Catalysed by CDP-diacylglycerol---glycerol-3-phosphate 3-phosphatidyltransferase: pgsA (KBP54_06780).
- Phosphatidylglycerol => Cardiolipin. 2 Phosphatidylglycerol <=> Cardiolipin + Glycerol (R07390, EC 2.7.8.-). Catalysed by cardiolipin synthase A/B: cls (KBP54_09645).
